DTTP biosynthesis in Aulographum hederae CBS 113979

Class: Pyrimidine metabolism. Proteins placed by automatic annotation (unreviewed entries).

Member: thymidylate synthase (EC 2.1.1.45). Genes: K402DRAFT_324956 (A0A6G1HBJ0)
  dUMP + (6R)-5,10-methylene-5,6,7,8-tetrahydrofolate = 7,8-dihydrofolate + dTMP [RHEA:12104]
